Glycerol degradation via glycerol kinase pathway in Geococcyx californianus

Class: Polyol metabolism. Proteins placed by automatic annotation (unreviewed entries).

Other members. Genes: Gk (GEOCAL_R11478, A0A7K4JD51)
